# Dorso-ventral axis formation - Lynx rufus (bobcat)
KEGG pathway lruf04320
Organism: Lynx rufus (bobcat) (Eukaryotes > Animals > Mammals > Carnivora)
Projected from a reference pathway through KEGG orthologs, so not all of it need apply to this organism.
Class: Organismal Systems > Development and regeneration

## Interactions and regulation (reference wiring, genes placed by orthology)
  Key: -> activation, -| inhibition, => induced expression, =| repressed expression, --- binding, -+- dissociation, ..> indirect effect, -/- lost interaction, ... state change.
  EGFR -> GRB2
  SOS1/SOS2 --- GRB2
  KRAS --- GRB2
  KRAS -> BRAF
  BRAF phosphorylates MAP2K1
  MAP2K1 phosphorylates MAPK3/MAPK1
  MAPK3/MAPK1 phosphorylates ETS1

## Genes
  PIWIL4 (124506351): piwi-like protein 4 [K02156]
  PIWIL2 (124520987): piwi-like protein 2 isoform X1 [K02156]
  PIWIL1 (124522041): piwi-like protein 1 [K02156]
  124525671: piwi-like protein 1 [K02156]
  FMN2 (124509803): formin-2-like isoform X1 [K02184]
  NOTCH1 (124522322): LOW QUALITY PROTEIN: neurogenic locus notch homolog protein 1-like [K02599]
  ETS1 (124506258): protein C-ets-1 isoform X1 [K02678]
  SOS1 (124504040): son of sevenless [K03099]
  SOS2 (124512209): son of sevenless [K03099]
  EGFR (124523868): epidermal growth factor receptor isoform X1 [K04361; EC 2.7.10.1]
  GRB2 (124513422): growth factor receptor-bound protein 2 [K04364]
  BRAF (124524722): serine/threonine-protein kinase B-raf isoform X1 [K04365; EC 2.7.11.1]
  MAP2K1 (124508471): dual specificity mitogen-activated protein kinase kinase 1 [K04368; EC 2.7.12.2]
  MAPK3 (124517731): mitogen-activated protein kinase 3 isoform X1 [K04371; EC 2.7.11.24]
  MAPK1 (124519861): mitogen-activated protein kinase 1 [K04371; EC 2.7.11.24]
  KRAS (124502703): GTPase KRas [K07827]
  NOTCH2 (124516604): neurogenic locus notch homolog protein 2 isoform X1 [K20994]
  NOTCH3 (124522904): neurogenic locus notch homolog protein 3 [K20995]
  NOTCH4 (124529032): neurogenic locus notch homolog protein 4 [K20996]
